Organism: Aspergillus violaceofuscus CBS 115571. Proteins placed by automatic annotation (unreviewed entries).

Sub-pathway: CO(2) and NH(3) from urea (urease route)
Step 1 of 1: urease (EC 3.5.1.5). Genes: BO99DRAFT_438902 (A0A2V5HSL0)
  urea + 2 H2O + H(+) = hydrogencarbonate + 2 NH4(+) [RHEA:20557]

Pathway: urea degradation (nitrogen metabolism) in Aspergillus violaceofuscus CBS 115571.
